Threonine and Lysine Metabolism in Alysiella crassa DSM 2578
Subsystem of EMBL GEMs Alysiella crassa DSM 2578, a genome-scale metabolic model of Alysiella crassa DSM 2578. It holds 12 reactions and 14 genes.
The model file names no subsystems; reactions are grouped by the subsystem or pathway that their identifiers have in BiGG, VMH, KEGG or MetaCyc, so a group may be only a fragment of its pathway.

1. Aspartate-semialdehyde dehydrogenase, EC 1.2.1.11
   L-Aspartate 4-semialdehyde + NADP+ + Phosphate <=> 4-Phospho-L-aspartate + H+ + NADPH  (cytosol)
   Genes: WP_034294345.1

2. Aspartate kinase, EC 2.7.2.4
   L-Aspartate + ATP <=> 4-Phospho-L-aspartate + ADP  (cytosol)
   Genes: WP_034292452.1

3. L-allo-threonine dehydrogenase, EC 1.1.1.381
   L-Allo-threonine + NADP+ <=> L-2-Amino-3-oxobutanoate + H+ + NADPH  (cytosol)
   Genes: WP_034293068.1 or WP_034294244.1

4. Dihydrodipicolinate synthase
   L-Aspartate 4-semialdehyde + Pyruvate => 2,3-Dihydrodipicolinate + H+ + 2 H2O  (cytosol)
   Genes: WP_034290829.1

5. Dihydrodipicolinate reductase (NADPH), EC 1.3.1.26
   2,3-Dihydrodipicolinate + H+ + NADPH => NADP+ + 2,3,4,5-Tetrahydrodipicolinate  (cytosol)
   Genes: WP_034294694.1

6. Tetrahydrodipicolinate succinylase, EC 2.3.1.117
   H2O + Succinyl-CoA + 2,3,4,5-Tetrahydrodipicolinate => CoA + N-Succinyl-2-L-amino-6-oxoheptanedioate  (cytosol)
   Genes: WP_034294652.1

7. Succinyldiaminopimelate transaminase, EC 2.6.1.17
   2-Oxoglutarate + N-Succinyl-LL-2,6-diaminoheptanedioate <=> L-Glutamate + N-Succinyl-2-L-amino-6-oxoheptanedioate  (cytosol)
   Genes: WP_034291005.1 or WP_051968375.1

8. Homoserine kinase, EC 2.7.1.39
   ATP + L-Homoserine => ADP + H+ + O-Phospho-L-homoserine  (cytosol)
   Genes: WP_034296442.1

9. Threonine synthase, EC 4.2.3.1
   H2O + O-Phospho-L-homoserine => Phosphate + L-Threonine  (cytosol)
   Genes: WP_034296257.1

10. Succinyl-diaminopimelate desuccinylase, EC 3.5.1.18
   H2O + N-Succinyl-LL-2,6-diaminoheptanedioate => LL-2,6-Diaminoheptanedioate + Succinate  (cytosol)
   Genes: WP_034292463.1

11. Diaminopimelate epimerase, EC 5.1.1.7
   LL-2,6-Diaminoheptanedioate <=> Meso-2,6-Diaminoheptanedioate  (cytosol)
   Genes: WP_034291667.1

12. Diaminopimelate decarboxylase, EC 4.1.1.20
   Meso-2,6-Diaminoheptanedioate + H+ => CO2 + L-Lysine  (cytosol)
   Genes: WP_034292034.1

Genes: WP_034294345.1, WP_034292452.1, WP_034293068.1, WP_034294244.1, WP_034292034.1, WP_034291667.1, WP_034294694.1, WP_034290829.1, WP_034296442.1, WP_034292463.1, WP_034291005.1, WP_051968375.1, WP_034294652.1, WP_034296257.1